# Cellular respiration > oxidative phosphorylation > NADH dehydrogenase complex > non-core modules > component NduFS4

Organism: Allium sativum
Source: MapMan bin assignment (PLAZA 5.0)

Genes assigned to this bin (2):
- Asa4G03676
- Asa4G03678

Identifier: 2.4.1.4.3
Parent bin: Cellular respiration > oxidative phosphorylation > NADH dehydrogenase complex > non-core modules
